Lipopolysaccharide biosynthesis in Frateuria aurantia DSM 6220

Class: Bacterial outer membrane biogenesis. Proteins placed by automatic annotation (unreviewed entries).

Member: 3-deoxy-8-phosphooctulonate synthase (EC 2.5.1.55). Genes: kdsA (Fraau_1881, H8L062)
  D-arabinose 5-phosphate + phosphoenolpyruvate + H2O = 3-deoxy-alpha-D-manno-2-octulosonate-8-phosphate + phosphate [RHEA:14053]
Member: 3-deoxy-manno-octulosonate cytidylyltransferase (EC 2.7.7.38). Genes: kdsB (Fraau_1194, H8L4H9)
  3-deoxy-alpha-D-manno-oct-2-ulosonate + CTP = CMP-3-deoxy-beta-D-manno-octulosonate + diphosphate [RHEA:23448]
Member: Kdo2-lipid IVA acyltransferase (EC 2.3.1.241). Genes: lpxL (Fraau_0488, H8L4E2)
  an alpha-Kdo-(2->4)-alpha-Kdo-(2->6)-lipid IVA + a fatty acyl-[ACP] = an alpha-Kdo-(2->4)-alpha-Kdo-(2->6)-(acyl)-lipid IVA + holo-[ACP] [RHEA:69396]
